A KEGG organism pathway
Organism: Desulfoglaeba alkanexedens (Prokaryotes > Bacteria > Thermodesulfobacteriota > Desulfoglaeba)
The steps and any description are KEGG's general ones. This genome's genes are matched to them by orthology.

Genes
FDQ92_03545: TolC family outer membrane protein [K12340]
FDQ92_07760: TolC family protein [K12340]
FDQ92_08765: hypothetical protein [K12340]
gspD (FDQ92_03795): type II secretion system protein GspD [K02453]
FDQ92_03830: type II secretion system F family protein [K02455]
gspG (FDQ92_03075): type II secretion system protein GspG [K02456]
FDQ92_03825: prepilin-type N-terminal cleavage/methylation domain-containing protein [K02457]
FDQ92_03815: prepilin-type N-terminal cleavage/methylation domain-containing protein [K02459]
FDQ92_03810: hypothetical protein [K02460]
FDQ92_03835: type II/IV secretion system protein [K02454; EC 7.4.2.8]
secD (FDQ92_01260): protein translocase subunit SecD [K03072]
secF (FDQ92_01255): protein translocase subunit SecF [K03074]
secE (FDQ92_01930): preprotein translocase subunit SecE [K03073]
secG (FDQ92_13310): preprotein translocase subunit SecG [K03075]
secY (FDQ92_01770): preprotein translocase subunit SecY [K03076]
yajC (FDQ92_01265): preprotein translocase subunit YajC [K03210]
yidC (FDQ92_06380): membrane protein insertase YidC [K03217]
secA (FDQ92_10815): preprotein translocase subunit SecA [K03070; EC 7.4.2.8]
ftsY (FDQ92_05975): signal recognition particle-docking protein FtsY [K03110]
FDQ92_13585: signal recognition particle protein [K03106; EC 3.6.5.4]
tatA (FDQ92_09360): twin-arginine translocase TatA/TatE family subunit [K03116]
tatB (FDQ92_14705): twin-arginine translocase subunit TatB [K03117]
tatC (FDQ92_14710): twin-arginine translocase subunit TatC [K03118]

Name of this pathway: Bacterial secretion system - Desulfoglaeba alkanexedens
KEGG pathway dax03070
Class: Environmental Information Processing > Membrane transport
